EMBL GEMs Sulfitobacter pontiacus DSM 10014: Inorganic Ion Transport and Metabolism
Organism: Sulfitobacter pontiacus DSM 10014
38 reactions and 32 genes.
The model file names no subsystems; reactions are grouped by the subsystem or pathway that their identifiers have in BiGG, VMH, KEGG or MetaCyc, so a group may be only a fragment of its pathway.

1. Calcium / sodium antiporter (1:1)
   Calcium [cytosol] + Sodium [periplasm] ⇌ Sodium [cytosol] + Calcium [periplasm]
   Genes: AB1495_RS03080 [WP_074634751_1]

2. Chloride transport out via proton antiport (2:1) (periplasm)
   H+ [cytosol] + 2 Chloride [periplasm] → 2 Chloride [cytosol] + H+ [periplasm]
   Genes: AB1495_RS00740 [WP_074634483_1]

3. Cuprous Oxidase (Cu+1), EC 1.16.3
   4 Cu+ + 4 H+ + O2 → 4 Cu2+ + 2 H2O  (periplasm)
   Genes: WP_009824470.1 or WP_009824486.1

4. Copper transport in via permease (no H+)
   Cu2+ [periplasm] → Cu2+ [cytosol]
   Genes: WP_009824432.1

5. Copper (Cu+2) ABC transporter (periplasm), EC 3.6.3.4
   ATP [cytosol] + Cu2+ [cytosol] + H2O [cytosol] → ADP [cytosol] + H+ [cytosol] + Phosphate [cytosol] + Cu2+ [periplasm]
   Genes: WP_009824488.1 or AB1495_RS15725 [WP_074637726_1]

6. Iron (+2) transport in via permease (no H+)
   Fe2+ [periplasm] → Fe2+ [cytosol]
   Genes: WP_009824432.1

7. Fe-enterobactin transport via ABC system (periplasm), EC 3.6.3.34
   ATP [cytosol] + H2O [cytosol] + Fe-enterobactin [periplasm] → ADP [cytosol] + Fe-enterobactin [cytosol] + H+ [cytosol] + Phosphate [cytosol]

8. Fe-enterobactin reduction (Fe(III)-unloading)
   2 Fe-enterobactin + Reduced FMN → 2 Enterochelin + 2 Fe2+ + FMN + 2 H+  (cytosol)

9. Enterochelin transport (secretion periplasm)
   Enterochelin [periplasm] + H+ [periplasm] → H+ [cytosol] + Enterochelin [extracellular space]
   Genes: AB1495_RS01795 [WP_074634601_1]

10. Ferroxidase, EC 1.16.3.1
   4 Fe2+ + 4 H+ + O2 → 4 Fe3+ + 2 H2O  (periplasm)
   Genes: WP_009824470.1 or WP_009824486.1

11. Iron (III) transport via ABC system (periplasm to cytoplasm), EC 3.6.3.30
   ATP [cytosol] + H2O [cytosol] + Fe3+ [periplasm] → ADP [cytosol] + Fe3+ [cytosol] + H+ [cytosol] + Phosphate [cytosol]
   Genes: AB1495_RS13900 [WP_074634907_1] and AB1495_RS04390 [WP_074636309_1] and AB1495_RS04395 [WP_074636744_1]

12. Mercury (Hg+2) ABC transporter (periplasm)
   ATP [cytosol] + H2O [cytosol] + Hg2+ [cytosol] → ADP [cytosol] + H+ [cytosol] + Phosphate [cytosol] + Hg2+ [periplasm]
   Genes: AB1495_RS15725 [WP_074637726_1]

13. Magnesium (Mg+2) ABC transporter (ubtake, periplasm), EC 3.6.3.2
   ATP [cytosol] + H2O [cytosol] + Magnesium [periplasm] → ADP [cytosol] + H+ [cytosol] + Magnesium [cytosol] + Phosphate [cytosol]
   Genes: AB1495_RS14995 [WP_074637142_1]

14. Molybdate transport via ABC system (periplasm), EC 3.6.3.29
   ATP [cytosol] + H2O [cytosol] + Molybdate [periplasm] → ADP [cytosol] + H+ [cytosol] + Molybdate [cytosol] + Phosphate [cytosol]
   Genes: modB [WP_074634645_1] and modC [WP_074634646_1] and modA [WP_074634796_1]

15. Sodium transport out via proton antiport (cytoplasm to periplasm)
   Sodium [cytosol] + H+ [periplasm] → H+ [cytosol] + Sodium [periplasm]
   Genes: WP_051577566.1 or AB1495_RS16350 [WP_074636776_1] or AB1495_RS16590 [WP_074636829_1]

16. Ammonia reversible transport (periplasm)
   Ammonium [periplasm] ⇌ Ammonium [cytosol]
   Genes: AB1495_RS13620 [WP_037944254_1] (can also be spontaneous)

17. Nickle (Ni+2) ABC transporter (periplasm), EC 3.6.3.24
   ATP [cytosol] + H2O [cytosol] + Nickel [cytosol] → ADP [cytosol] + H+ [cytosol] + Phosphate [cytosol] + Nickel [periplasm]
   Genes: AB1495_RS15725 [WP_074637726_1]

18. Nitrite transport in via proton symport, reversible (periplasm)
   H+ [periplasm] + Nitrite [periplasm] ⇌ H+ [cytosol] + Nitrite [cytosol]
   Genes: AB1495_RS05735 [WP_074636592_1]

19. O2 transport via diffusion (periplasm)
   O2 [periplasm] ⇌ O2 [cytosol]
   Genes: none (spontaneous)

20. Salmochelin S4 Fe III transport via ABC system periplasm
   ATP [cytosol] + H2O [cytosol] + Salmochelin-S4-Fe-III [periplasm] → ADP [cytosol] + H+ [cytosol] + Phosphate [cytosol] + Salmochelin-S4-Fe-III [cytosol]

21. Salmochelin S4 Fe III reduction Fe III unloading
   Reduced FMN + 2 Salmochelin-S4-Fe-III → 2 Fe2+ + FMN + 2 H+ + 2 Salmochelin-S4  (cytosol)

22. Salmochelin S4 transport secretion periplasm
   H+ [periplasm] + Salmochelin-S4 [periplasm] → H+ [cytosol] + Salmochelin-S4 [extracellular space]

23. Sulfate transport via ABC system (periplasm), EC 3.6.3.25
   ATP [cytosol] + H2O [cytosol] + Sulfate [periplasm] → ADP [cytosol] + H+ [cytosol] + Phosphate [cytosol] + Sulfate [cytosol]
   Genes: modB [WP_074634645_1] and modC [WP_074634646_1] and modA [WP_074634796_1]

24. Cadmium (Cd+2) ABC transporter (periplasm), EC 3.6.3.46
   ATP [cytosol] + Cadmium [cytosol] + H2O [cytosol] → ADP [cytosol] + H+ [cytosol] + Phosphate [cytosol] + Cadmium [periplasm]
   Genes: AB1495_RS15725 [WP_074637726_1]

25. Cadmium (+2) transport in via permease (no H+)
   Cadmium [periplasm] → Cadmium [cytosol]
   Genes: WP_009824432.1

26. Cadmium (Cd+2) transport out via proton antiport (periplasm)
   Cadmium [cytosol] + H+ [periplasm] → H+ [cytosol] + Cadmium [periplasm]
   Genes: AB1495_RS02160 [WP_074634652_1] or AB1495_RS17235 [WP_074637867_1]

27. Cobalt (Co+2) ABC transporter (periplasm)
   ATP [cytosol] + Co2+ [cytosol] + H2O [cytosol] → ADP [cytosol] + H+ [cytosol] + Phosphate [cytosol] + Co2+ [periplasm]
   Genes: AB1495_RS15725 [WP_074637726_1]

28. Cobalt transport in via permease (no H+)
   Co2+ [periplasm] → Co2+ [cytosol]
   Genes: WP_009824432.1

29. Cobalt (Co+2) transport out via proton antiport (periplasm)
   Co2+ [cytosol] + H+ [periplasm] → H+ [cytosol] + Co2+ [periplasm]
   Genes: AB1495_RS02160 [WP_074634652_1] or AB1495_RS17235 [WP_074637867_1]

30. Potassium transport in via proton symport (periplasm)
   H+ [periplasm] + Potassium [periplasm] → H+ [cytosol] + Potassium [cytosol]
   Genes: trkA [WP_005853494_1] or (trkA [WP_005853494_1] and WP_009824967.1)

31. Potassium transport out via proton antiport (periplasm)
   Potassium [cytosol] + H+ [periplasm] → H+ [cytosol] + Potassium [periplasm]
   Genes: AB1495_RS01385 [WP_005854327_1] or AB1495_RS16350 [WP_074636776_1] or AB1495_RS16590 [WP_074636829_1]

32. Manganese (Mn+2) transport out via proton antiport (periplasm)
   Mn2+ [cytosol] + H+ [periplasm] → H+ [cytosol] + Mn2+ [periplasm]
   Genes: AB1495_RS02160 [WP_074634652_1] or AB1495_RS17235 [WP_074637867_1]

33. Manganese transport in via permease (no H+)
   Mn2+ [periplasm] → Mn2+ [cytosol]
   Genes: WP_009824432.1

34. Manganese Mn2 transport via ABC system periplasm, EC 3.6.3.35
   ATP [cytosol] + H2O [cytosol] + Mn2+ [periplasm] → ADP [cytosol] + H+ [cytosol] + Mn2+ [cytosol] + Phosphate [cytosol]
   Genes: AB1495_RS11410 [WP_005852564_1] and AB1495_RS11415 [WP_005852566_1] and AB1495_RS11405 [WP_009826617_1] and AB1495_RS11420 [WP_074635675_1]

35. Zinc (Zn+2) ABC transporter, efflux (periplasm), EC 3.6.3.5
   ATP [cytosol] + H2O [cytosol] + Zinc [cytosol] → ADP [cytosol] + H+ [cytosol] + Phosphate [cytosol] + Zinc [periplasm]
   Genes: AB1495_RS15725 [WP_074637726_1]

36. Zinc transport in via permease (no H+)
   Zinc [periplasm] → Zinc [cytosol]
   Genes: WP_009824432.1

37. Zinc (Zn+2) transport out via proton antiport (periplasm)
   Zinc [cytosol] + H+ [periplasm] → H+ [cytosol] + Zinc [periplasm]
   Genes: AB1495_RS02160 [WP_074634652_1] or AB1495_RS17235 [WP_074637867_1]

38. Zinc (Zn+2) transport via ABC system (periplasm), EC 3.6.3.5
   ATP [cytosol] + H2O [cytosol] + Zinc [periplasm] → ADP [cytosol] + H+ [cytosol] + Phosphate [cytosol] + Zinc [cytosol]
   Genes: AB1495_RS12015 [WP_074635121_1] and AB1495_RS12005 [WP_074635123_1] and WP_074635124.1